Pathway: Teichoic acid biosynthesis - Candidatus Purcelliella pentastirinorum
KEGG pathway ppet00552
Organism: Candidatus Purcelliella pentastirinorum (Prokaryotes > Bacteria > Enterobacteria > Purcelliella)
Projected from a reference pathway through KEGG orthologs, so not all of it need apply to this organism.
Class: Metabolism > Glycan biosynthesis and metabolism

[Reactions]
  di-trans,poly-cis-Undecaprenyl diphosphate => di-trans,poly-cis-Undecaprenyl phosphate. di-trans,poly-cis-Undecaprenyl diphosphate + H2O <=> di-trans,poly-cis-Undecaprenyl phosphate + Orthophosphate (R05627, EC 3.6.1.27). Catalysed by undecaprenyl-diphosphatase: C9I82_283.
